# Aminoacyl-tRNA biosynthesis - Providencia lanzhouensis
KEGG pathway plaz00970
Organism: Providencia lanzhouensis (Prokaryotes > Bacteria > Enterobacteria > Providencia)
Genes are placed on KEGG's reference pathway by orthology. The organism may not use every step.
Class: Genetic Information Processing > Translation

## Reactions
- L-Tyrosine => L-Tyrosyl-tRNA(Tyr). ATP + L-Tyrosine + tRNA(Tyr) <=> AMP + Diphosphate + L-Tyrosyl-tRNA(Tyr) (R02918, EC 6.1.1.1). Catalysed by tyrosyl-tRNA synthetase: tyrS (ACIH2S_08320).
- L-Alanine => L-Alanyl-tRNA. ATP + L-Alanine + tRNA(Ala) <=> AMP + Diphosphate + L-Alanyl-tRNA (R03038, EC 6.1.1.7). Catalysed by alanyl-tRNA synthetase: alaS (ACIH2S_04765).
- L-Arginine => L-Arginyl-tRNA(Arg). ATP + L-Arginine + tRNA(Arg) <=> AMP + Diphosphate + L-Arginyl-tRNA(Arg) (R03646, EC 6.1.1.19). Catalysed by arginyl-tRNA synthetase: argS (ACIH2S_08845).
- L-Asparagine => L-Asparaginyl-tRNA(Asn). ATP + L-Asparagine + tRNA(Asn) <=> AMP + Diphosphate + L-Asparaginyl-tRNA(Asn) (R03648, EC 6.1.1.22). Catalysed by asparaginyl-tRNA synthetase: asnS (ACIH2S_06550).
- L-Cysteine => L-Cysteinyl-tRNA(Cys). ATP + L-Cysteine + tRNA(Cys) <=> AMP + Diphosphate + L-Cysteinyl-tRNA(Cys) (R03650, EC 6.1.1.16). Catalysed by cysteinyl-tRNA synthetase: cysS (ACIH2S_14535).
- L-Glutamine => Glutaminyl-tRNA. ATP + L-Glutamine + tRNA(Gln) <=> AMP + Diphosphate + Glutaminyl-tRNA (R03652, EC 6.1.1.18). Catalysed by glutaminyl-tRNA synthetase: glnS (ACIH2S_05230).
- Glycine => Glycyl-tRNA(Gly). ATP + Glycine + tRNA(Gly) <=> AMP + Diphosphate + Glycyl-tRNA(Gly) (R03654, EC 6.1.1.14). Catalysed by glycyl-tRNA synthetase alpha chain: glyQ (ACIH2S_01460); glycyl-tRNA synthetase beta chain: glyS (ACIH2S_01465).
- L-Histidine => L-Histidyl-tRNA(His). ATP + L-Histidine + tRNA(His) <=> AMP + Diphosphate + L-Histidyl-tRNA(His) (R03655, EC 6.1.1.21). Catalysed by histidyl-tRNA synthetase: hisS (ACIH2S_12690).
- L-Isoleucine => L-Isoleucyl-tRNA(Ile). ATP + L-Isoleucine + tRNA(Ile) <=> AMP + Diphosphate + L-Isoleucyl-tRNA(Ile) (R03656, EC 6.1.1.5). Catalysed by isoleucyl-tRNA synthetase: ileS (ACIH2S_03650).
- L-Leucine => L-Leucyl-tRNA. ATP + L-Leucine + tRNA(Leu) <=> AMP + Diphosphate + L-Leucyl-tRNA (R03657, EC 6.1.1.4). Catalysed by leucyl-tRNA synthetase: leuS (ACIH2S_05050).
- L-Lysine => L-Lysyl-tRNA. ATP + L-Lysine + tRNA(Lys) <=> AMP + Diphosphate + L-Lysyl-tRNA (R03658, EC 6.1.1.6). Catalysed by lysyl-tRNA synthetase, class II: lysS (ACIH2S_13805).
- L-Methionine => L-Methionyl-tRNA. ATP + L-Methionine + tRNA(Met) <=> AMP + Diphosphate + L-Methionyl-tRNA (R03659, EC 6.1.1.10). Catalysed by methionyl-tRNA synthetase: metG (ACIH2S_05755).
- L-Methionyl-tRNA + 10-Formyltetrahydrofolate <=> Tetrahydrofolate + N-Formylmethionyl-tRNA (R03940, EC 2.1.2.9). Catalysed by methionyl-tRNA formyltransferase: fmt (ACIH2S_18520).
- L-Phenylalanine => L-Phenylalanyl-tRNA(Phe). ATP + L-Phenylalanine + tRNA(Phe) <=> AMP + Diphosphate + L-Phenylalanyl-tRNA(Phe) (R03660, EC 6.1.1.20). Catalysed by phenylalanyl-tRNA synthetase alpha chain: pheS (ACIH2S_08055); phenylalanyl-tRNA synthetase beta chain: pheT (ACIH2S_08060).
- L-Proline => L-Prolyl-tRNA(Pro). ATP + L-Proline + tRNA(Pro) <=> AMP + Diphosphate + L-Prolyl-tRNA(Pro) (R03661, EC 6.1.1.15). Catalysed by prolyl-tRNA synthetase: proS (ACIH2S_15300).
- L-Serine => L-Seryl-tRNA(Ser). ATP + L-Serine + tRNA(Ser) <=> AMP + Diphosphate + L-Seryl-tRNA(Ser) (R03662, EC 6.1.1.11). Catalysed by seryl-tRNA synthetase: serS (ACIH2S_06345).
- L-Threonine => L-Threonyl-tRNA(Thr). ATP + L-Threonine + tRNA(Thr) <=> AMP + Diphosphate + L-Threonyl-tRNA(Thr) (R03663, EC 6.1.1.3). Catalysed by threonyl-tRNA synthetase: thrS (ACIH2S_08025).
- L-Tryptophan => L-Tryptophanyl-tRNA(Trp). ATP + L-Tryptophan + tRNA(Trp) <=> AMP + Diphosphate + L-Tryptophanyl-tRNA(Trp) (R03664, EC 6.1.1.2). Catalysed by tryptophanyl-tRNA synthetase: trpS (ACIH2S_00405).
- L-Valine => L-Valyl-tRNA(Val). ATP + L-Valine + tRNA(Val) <=> AMP + Diphosphate + L-Valyl-tRNA(Val) (R03665, EC 6.1.1.9). Catalysed by valyl-tRNA synthetase: ACIH2S_17575.
- L-Aspartate => L-Aspartyl-tRNA(Asp). tRNA(Asp) + L-Aspartate + ATP <=> L-Aspartyl-tRNA(Asp) + Diphosphate + AMP (R05577, EC 6.1.1.12). Catalysed by aspartyl-tRNA synthetase: aspS (ACIH2S_08890).
- L-Glutamate => L-Glutamyl-tRNA(Glu). tRNA(Glu) + L-Glutamate + ATP <=> L-Glutamyl-tRNA(Glu) + Diphosphate + AMP (R05578, EC 6.1.1.17). Catalysed by glutamyl-tRNA synthetase: gltX (ACIH2S_12545).
- L-Serine => L-Seryl-tRNA(Sec). ATP + L-Serine + tRNA(Sec) <=> AMP + Diphosphate + L-Seryl-tRNA(Sec) (R08218, EC 6.1.1.11). Catalysed by seryl-tRNA synthetase: serS.
- L-Seryl-tRNA(Sec) => L-Selenocysteinyl-tRNA(Sec). L-Seryl-tRNA(Sec) + Selenophosphoric acid <=> L-Selenocysteinyl-tRNA(Sec) + Orthophosphate (R08219, EC 2.9.1.1). Catalysed by L-seryl-tRNA(Ser) seleniumtransferase: ACIH2S_16075, selA (ACIH2S_19275).

## Other genes on the map
- ACIH2S_00345: tRNA-Ala [K14218]
- ACIH2S_04895: tRNA-Ala [K14218]
- ACIH2S_12550: tRNA-Ala [K14218]
- ACIH2S_12555: tRNA-Ala [K14218]
- ACIH2S_15255: tRNA-Ala [K14218]
- ACIH2S_04780: tRNA-Arg [K14219]
- ACIH2S_04785: tRNA-Arg [K14219]
- ACIH2S_04790: tRNA-Arg [K14219]
- ACIH2S_12455: tRNA-Arg [K14219]
- ACIH2S_14515: tRNA-Arg [K14219]
- ACIH2S_18305: tRNA-Arg [K14219]
- ACIH2S_06860: tRNA-Asn [K14220]
- ACIH2S_06865: tRNA-Asn [K14220]
- ACIH2S_06870: tRNA-Asn [K14220]
- ACIH2S_04085: tRNA-Asp [K14221]
- ACIH2S_04910: tRNA-Asp [K14221]
- ACIH2S_18460: tRNA-Asp [K14221]
- ACIH2S_07805: tRNA-Cys [K14222]
- ACIH2S_05155: tRNA-Gln [K14223]
- ACIH2S_05165: tRNA-Gln [K14223]
- ACIH2S_05170: tRNA-Gln [K14223]
- ACIH2S_05180: tRNA-Gln [K14223]
- ACIH2S_05185: tRNA-Gln [K14223]
- ACIH2S_01955: tRNA-Glu [K14224]
- ACIH2S_02780: tRNA-Glu [K14224]
- ACIH2S_18475: tRNA-Glu [K14224]
- ACIH2S_18760: tRNA-Glu [K14224]
- ACIH2S_07800: tRNA-Gly [K14225]
- ACIH2S_18095: tRNA-Gly [K14225]
- ACIH2S_18100: tRNA-Gly [K14225]
- ACIH2S_18105: tRNA-Gly [K14225]
- ACIH2S_18710: tRNA-Gly [K14225]
- ACIH2S_18300: tRNA-His [K14226]
- ACIH2S_00340: tRNA-Ile [K14227]
- ACIH2S_04890: tRNA-Ile [K14227]
- ACIH2S_15260: tRNA-Ile [K14227]
- ACIH2S_02870: tRNA-Leu [K14228]
- ACIH2S_02875: tRNA-Leu [K14228]
- ACIH2S_05190: tRNA-Leu [K14228]
- ACIH2S_07810: tRNA-Leu [K14228]
- ACIH2S_07815: tRNA-Leu [K14228]
- ACIH2S_17540: tRNA-Leu [K14228]
- ACIH2S_17810: tRNA-Leu [K14228]
- ACIH2S_18295: tRNA-Leu [K14228]
- ACIH2S_05405: tRNA-Lys [K14229]
- ACIH2S_05410: tRNA-Lys [K14229]
- ACIH2S_05415: tRNA-Lys [K14229]
- ACIH2S_12520: tRNA-Lys [K14229]
- ACIH2S_12525: tRNA-Lys [K14229]
- ACIH2S_05160: tRNA-Met [K14230]
- ACIH2S_05175: tRNA-Met [K14230]
- ACIH2S_05195: tRNA-Met [K14230]
- ACIH2S_15515: tRNA-Met [K14230]
- ACIH2S_15520: tRNA-Met [K14230]
- ACIH2S_15525: tRNA-Met [K14230]
- ACIH2S_15970: tRNA-Ile [K14230]
- ACIH2S_17805: tRNA-Met [K14230]
- ACIH2S_04515: tRNA-Phe [K14231]
- ACIH2S_16855: tRNA-Phe [K14231]
- ACIH2S_01470: tRNA-Pro [K14232]
- ACIH2S_11610: tRNA-Pro [K14232]
- ACIH2S_18290: tRNA-Pro [K14232]
- ACIH2S_04775: tRNA-Ser [K14233]
- ACIH2S_06680: tRNA-Ser [K14233]
- ACIH2S_08790: tRNA-Ser [K14233]
- ACIH2S_12005: tRNA-Ser [K14233]
- ACIH2S_12000: tRNA-Thr [K14234]
- ACIH2S_18705: tRNA-Thr [K14234]
- ACIH2S_18720: tRNA-Thr [K14234]
- ACIH2S_18745: tRNA-Thr [K14234]
- ACIH2S_18455: tRNA-Trp [K14235]
- ACIH2S_10045: tRNA-Tyr [K14236]
- ACIH2S_18715: tRNA-Tyr [K14236]
- ACIH2S_08220: tRNA-Val [K14237]
- ACIH2S_08225: tRNA-Val [K14237]
- ACIH2S_08230: tRNA-Val [K14237]
- ACIH2S_12515: tRNA-Val [K14237]
- ACIH2S_12530: tRNA-Val [K14237]
- ACIH2S_12535: tRNA-Val [K14237]
- ACIH2S_12540: tRNA-Val [K14237]
- ACIH2S_00530: tRNA-Sec [K14238]
